Clusters of the STRING functional association network
Organism: Photobacterium phosphoreum
Each line gives the genes, then the name.

OBU45515.1, OBU45516.1, OBU45517.1, OBU45518.1, OBU45519.1 -> Uncharacterized
OBU45523.1, OBU45524.1, OBU45525.1, OBU45526.1, OBU45527.1, OBU45528.1 -> Uncharacterized
OBU41482.1, OBU41483.1, OBU41484.1, OBU41485.1, OBU41486.1, OBU41487.1 -> Uncharacterized
OBU45163.1, AYY26_08650, OBU47404.1, OBU45512.1, OBU43703.1, cysI, cysH, cysD, cysC, OBU42492.1 -> Hydrogen sulfide metabolic process, and Transsulfuration
OBU43703.1, cysI, cysH, cysD, cysC -> Hydrogen sulfide metabolic process
OBU47428.1, luxF, luxB, luxA, luxD, luxC -> Luminescence, and Bacterial luciferase/NFP
OBU47521.1, OBU47522.1, msrP, msrQ, OBU45010.1 -> Protein repair, and Flavodoxin/nitric oxide synthase
OBU47488.1, OBU45180.1, udk, OBU45230.1, OBU45370.1, asnB, adk, apt, gpt, cdd, OBU40179.1, OBU38958.1, OBU38970.1, deoC, deoA, deoB, deoD, OBU47403.1, hpt, deoD-2, OBU46874.1, add, guaA, guaB, ushA, nudC, ppnP, guaC, purA, purA-2, cpdB, upp -> Mixed, incl. Pentosyltransferase activity, and Nucleotide catabolic process
OBU47488.1, OBU45230.1, asnB, adk, OBU38958.1, OBU47403.1, hpt, OBU46874.1, add, guaA, guaB, ushA, nudC, guaC, purA, purA-2, cpdB -> 5-nucleotidase, C-terminal domain, and Purine nucleoside monophosphate biosynthetic process
asnB, adk, OBU38958.1, hpt, OBU46874.1, add, guaA, guaB, guaC, purA, purA-2 -> Purine nucleoside monophosphate biosynthetic process, and Inosine kinase activity
guaA, guaB, guaC, purA, purA-2 -> GMP biosynthesis, and Adenylosuccinate synthetase
OBU47488.1, OBU45230.1, OBU47403.1, ushA, nudC, cpdB -> 5-nucleotidase, C-terminal domain
OBU45180.1, OBU45370.1, apt, gpt, cdd, deoC, deoA, deoB, deoD, deoD-2, ppnP -> Purine nucleoside metabolic process, and Pyrimidine nucleoside metabolic process
OBU45180.1, cdd, deoC, deoA, deoB, ppnP -> Pyrimidine nucleoside metabolic process, and Deoxyribonucleotide catabolic process
OBU45370.1, apt, gpt, deoD, deoD-2 -> Purine nucleoside metabolic process
OBU45247.1, folD, purF, pyrC, pyrF, purU, glyA, purT, gcvT, gcvH, OBU37221.1, carA, carB, OBU47427.1, pyrE, OBU47127.1, pyrI, pyrB, fhs, purE, purK, purC, purD, purH, OBU44622.1, OBU43655.1, purM, purN -> Ribonucleoside monophosphate biosynthetic process, and Tetrahydrofolate interconversion
OBU45247.1, folD, purF, purU, glyA, purT, gcvT, gcvH, fhs, purE, purK, purC, purD, purH, OBU44622.1, purM, purN -> De novo IMP biosynthetic process, and Tetrahydrofolate interconversion
OBU45247.1, purF, purT, purE, purK, purC, purD, purH, purM, purN -> De novo IMP biosynthetic process
purF, purD, purH, purM, purN -> De novo IMP biosynthetic process
folD, purU, glyA, gcvT, gcvH, fhs, OBU44622.1 -> Tetrahydrofolate interconversion, and Glycine catabolic process
pyrC, pyrF, carA, carB, OBU47427.1, pyrE, OBU47127.1, pyrI, pyrB, OBU43655.1 -> De novo UMP biosynthetic process, and Permease family
pyrC, carA, carB, pyrI, pyrB -> De novo UMP biosynthetic process
tmk, dcd, OBU43412.1, OBU43422.1, OBU43423.1, OBU43424.1, tdk, OBU41173.1, nrdI, OBU41175.1, nrdF, AYY26_06545, thyA, coaBC, dut, OBU46756.1, ndk, pyrG, OBU44597.1 -> Mixed, incl. Pyrimidine nucleoside triphosphate metabolic process, and Ribonucleoside-diphosphate reductase complex
tmk, dcd, OBU43412.1, tdk, thyA, coaBC, dut, OBU46756.1, ndk, pyrG, OBU44597.1 -> Pyrimidine nucleoside triphosphate metabolic process, and Flavoprotein
tmk, tdk, thyA, coaBC, dut, OBU46756.1 -> Pyrimidine deoxyribonucleoside triphosphate metabolic process, and Flavoprotein
dcd, OBU43412.1, ndk, pyrG, OBU44597.1 -> Pyrimidine ribonucleoside triphosphate metabolic process, and dUTPase
OBU43422.1, OBU43423.1, OBU43424.1, OBU41173.1, nrdI, OBU41175.1, nrdF, AYY26_06545 -> Ribonucleoside-diphosphate reductase complex, and Protein of unknown function DUF1289
OBU47681.1, tadA, OBU42425.1, ttcA, OBU47232.1, OBU42502.1 -> Mixed, incl. PP-loop family, and MafB19-like deaminase
